A KEGG organism pathway
Organism: Planococcus shixiaomingii (Prokaryotes > Bacteria > Bacilli > Planococcus)
Genes are placed on KEGG's reference pathway by orthology. The organism may not use every step.
Only part of this genome's gene assignments is listed here.

Genes
- QWY21_17055: exodeoxyribonuclease III [K01142; EC 3.1.11.2]
- QWY21_08400: deoxyribonuclease IV [K01151; EC 3.1.21.2]
- QWY21_13635: DNA-3-methyladenine glycosylase [K01247; EC 3.2.2.21]
- ligA (QWY21_05210): (GenBank) NAD-dependent DNA ligase LigA [K01972; EC 6.5.1.2]
- polA (QWY21_07460): (GenBank) DNA polymerase I [K02335; EC 2.7.7.7]
- mutY (QWY21_05440): (GenBank) A/G-specific adenine glycosylase [K03575; EC 3.2.2.31]
- QWY21_15860: uracil-DNA glycosylase [K03648; EC 3.2.2.27]
- mug (QWY21_04160): (GenBank) G/U mismatch-specific DNA glycosylase [K03649; EC 3.2.2.28]
- QWY21_02460: DNA-3-methyladenine glycosylase [K03652; EC 3.2.2.21]
- recJ (QWY21_08020): single-stranded-DNA-specific exonuclease [K07462; EC 3.1.-.-]
- mutM (QWY21_07465): (GenBank) bifunctional DNA-formamidopyrimidine glycosylase/DNA-(apurinic or apyrimidinic site) lyase [K10563; EC 3.2.2.23, 4.2.99.18]
- nth (QWY21_11750): (GenBank) endonuclease III [K10773; EC 3.2.2.-, 4.2.99.18]
- QWY21_02370: uracil-DNA glycosylase [K21929; EC 3.2.2.27]

This pathway is Base excision repair - Planococcus shixiaomingii.
KEGG pathway pshx03410
Class: Genetic Information Processing > Replication and repair
